Nucleotide excision repair - Nocardiopsis gilva
KEGG pathway ngv03420
Organism: Nocardiopsis gilva (Prokaryotes > Bacteria > Actinomycetota > Nocardiopsis)
Projected from a reference pathway through KEGG orthologs, so not all of it need apply to this organism.
Class: Genetic Information Processing > Replication and repair

Nucleotide excision repair (NER) is a mechanism to recognize and repair bulky DNA damage caused by compounds, environmental carcinogens, and exposure to UV-light. In humans hereditary defects in the NER pathway are linked to at least three diseases: xeroderma pigmentosum (XP), Cockayne syndrome (CS), and trichothiodystrophy (TTD). The repair of damaged DNA involves at least 30 polypeptides within two different sub-pathways of NER known as transcription-coupled repair (TCR-NER) and global genome repair (GGR-NER). TCR refers to the expedited repair of lesions located in the actively transcribed strand of genes by RNA polymerase II (RNAP II). In GGR-NER the first step of damage recognition involves XPC-hHR23B complex together with XPE complex (in prokaryotes, uvrAB complex). The following steps of GGR-NER and TCR-NER are similar.

Genes:
* mfd (CDO52_06485): transcription-repair coupling factor [K03723; EC 5.6.2.4]
* CDO52_18890: excinuclease ABC subunit A [K03701]
* CDO52_12585: excinuclease ABC subunit UvrB [K03702]
* CDO52_18865: excinuclease ABC subunit UvrC [K03703]
* CDO52_24845: ATP-dependent DNA helicase PcrA [K03657; EC 5.6.2.4]
* CDO52_07840: ATP-dependent DNA helicase [K03657; EC 5.6.2.4]
* CDO52_07890: ATP-dependent DNA helicase UvrD2 [K03657; EC 5.6.2.4]
* CDO52_22585: NAD-dependent DNA ligase LigA [K01972; EC 6.5.1.2]
* CDO52_05100: helicase [K10843; EC 5.6.2.4]
